Pathway: Cobalamin transport and metabolism - Citrobacter amalonaticus Y19
KEGG pathway cama04980
Organism: Citrobacter amalonaticus Y19 (Prokaryotes > Bacteria > Enterobacteria > Citrobacter)
Projected from a reference pathway through KEGG orthologs, so not all of it need apply to this organism.
Class: Organismal Systems > Digestive system

[Interactions and regulation (reference wiring, genes placed by orthology)]
- Cobamide coenzyme activates F384_03460 [MUT].

[Genes]
- F384_03460: methylmalonyl-CoA mutase [K01847; EC 5.4.99.2]
- metH (F384_22095): B12-dependent methionine synthase [K00548; EC 2.1.1.13]
